Organism: Campylobacter rectus RM3267. Proteins placed by automatic annotation (unreviewed entries).

Sub-pathway: glycine from L-serine
Step 1 of 1: glycine hydroxymethyltransferase (EC 2.1.2.1). Genes: glyA (CAMRE0001_1455, B9D321)
  (6R)-5,10-methylene-5,6,7,8-tetrahydrofolate + glycine + H2O = (6S)-5,6,7,8-tetrahydrofolate + L-serine [RHEA:15481]

Pathway: glycine biosynthesis (amino-acid biosynthesis) in Campylobacter rectus RM3267.
